Pathway: Efferocytosis - Hyphomonadaceae bacterium UKL13-1
KEGG pathway hbc04148
Organism: Hyphomonadaceae bacterium UKL13-1 (Prokaryotes > Bacteria > Alphaproteobacteria > unclassified Hyphomonadaceae)
Derived from the reference map by orthology, which does not show that the pathway is active here.
Class: Cellular Processes > Transport and catabolism

Genes
  AEM38_11955: decarboxylase [K01581; EC 4.1.1.17]
  AEM38_09405: ubiquinol-cytochrome C reductase [K00411; EC 7.1.1.8]
